Organism: Lactobacillus equicursoris DSM 19284 = JCM 14600 = CIP 110162. Proteins placed by automatic annotation (unreviewed entries).

Sub-pathway: L-isoleucine from 2-oxobutanoate
Step 4 of 4: branched-chain-amino-acid transaminase (EC 2.6.1.42). Genes: FC20_GL000553 (A0A0R1M6D2)
  L-valine + 2-oxoglutarate = 3-methyl-2-oxobutanoate + L-glutamate [RHEA:24813]
  L-leucine + 2-oxoglutarate = 4-methyl-2-oxopentanoate + L-glutamate [RHEA:18321]
  L-isoleucine + 2-oxoglutarate = (S)-3-methyl-2-oxopentanoate + L-glutamate [RHEA:24801]

Pathway: L-isoleucine biosynthesis (amino-acid biosynthesis) in Lactobacillus equicursoris DSM 19284 = JCM 14600 = CIP 110162.
